# Atg2b
Organism: Mus musculus (translated from human by orthology)
Evidence: text mining, prediction, high-throughput screens or automatic expansion of pathway diagrams; not curated as such by hand
Identifier: Q80XK6
Protein name: Autophagy-related protein 2 homolog B

Text-mined or predicted regulation:
1. Hif1a (Hypoxia-inducible factor 1-alpha) regulates transcription of Atg2b [HTRIdb, PAZAR, DoRothEA confidence D; PMID 19828020]
2. Transcription factors without a cited paper, each regulates transcription of Atg2b: Ctcf, Egr1, Ets1, Foxa1, Gata3 [PAZAR, DoRothEA confidence D]; Maff, Mafk [ENCODE-proximal]; Pou2f1 [ARACNe-GTEx, ReMap, DoRothEA confidence C]; Tfap2c [HOCOMOCO, PAZAR, DoRothEA confidence C]